Organism: Zostera marina
Source: MapMan bin assignment (PLAZA 5.0)

Component GET3 (1):
Zosma04g22880

Component GET1 (1):
Zosma05g23570

GET4-GET5 scaffold subcomplex (3):
Zosma01g17890, Zosma03g37010, Zosma06g21210

MapMan bin: Protein translocation > endoplasmic reticulum > GET post-translational insertion system
Identifier: 23.3.2
Parent bin: Protein translocation > endoplasmic reticulum
Child terms with annotated genes: Protein translocation > endoplasmic reticulum > GET post-translational insertion system > component GET3 (1); Protein translocation > endoplasmic reticulum > GET post-translational insertion system > component GET1 (1); Protein translocation > endoplasmic reticulum > GET post-translational insertion system > GET4-GET5 scaffold subcomplex (3)
